# Linoleic acid metabolism - Chanodichthys erythropterus (predatory carp)
KEGG pathway cery00591
Organism: Chanodichthys erythropterus (predatory carp) (Eukaryotes > Animals > Fishes > Cypriniformes)
The steps and any description are KEGG's general ones. This genome's genes are matched to them by orthology.
Class: Metabolism > Lipid metabolism

Reactions:
* Phosphatidylcholine => Linoleate. Phosphatidylcholine + H2O <=> 1-Acyl-sn-glycero-3-phosphocholine + Linoleate (R07064, EC 3.1.1.4). Catalysed by secretory phospholipase A2: proca1 (137005312), pla2g10 (137012642), pla2g12b (137020744), 137026460, 137027228, pla2g3 (137029364), pla2g12a (137032583); phospholipase B1, membrane-associated: plb1 (137006412), si:dkey-177p2.18 (137018387); cytosolic phospholipase A2: pla2g4aa (137002321), pla2g4f.2 (137006273), pla2g4f.1 (137006766), pla2g4ab (137019074), 137033892, 137033991, 137034085, 137035008, 137035015, 137035016, 137035017, 137035018, 137035020, 137035021, 137035022, 137035023, 137035024, 137035025, 137035029, 137035030, 137035031; calcium-independent phospholipase A2: pla2g6 (137029043); HRAS-like suppressor 3: 137021801.
* Linoleate => 9(10)-EpOME. Linoleate + Oxygen + NADPH + H+ <=> 9(10)-EpOME + NADP+ + H2O (R07055, EC 1.14.14.1). Catalysed by cytochrome P450 family 2 subfamily J: 137018370, 137018936, 137018939, 137018940, 137018941; cytochrome P450 family 3 subfamily A: 137012543, 137012551, 137017785, 137017787, cyp3a65 (137032020).
* Linoleate => 12(13)-EpOME. Linoleate + Oxygen + NADPH + H+ <=> 12(13)-EpOME + NADP+ + H2O (R07056, EC 1.14.14.1). Catalysed by cytochrome P450 family 2 subfamily J: 137018370, 137018936, 137018939, 137018940, 137018941; cytochrome P450 family 3 subfamily A: 137012543, 137012551, 137017785, 137017787, cyp3a65.
